A KEGG organism pathway
Organism: Vulpes vulpes (red fox) (Eukaryotes > Animals > Mammals > Carnivora)
Projected from a reference pathway through KEGG orthologs, so not all of it need apply to this organism.

## Interactions and regulation (reference wiring, genes placed by orthology)
- Key: -> activation, -| inhibition, => induced expression, =| repressed expression, --- binding, -+- dissociation, ..> indirect effect, -/- lost interaction, ... state change.
- D-Fructose -> PIK3R2 group (PIK3R2, PIK3R3, PIK3R1, PIK3CD, PIK3CA, PIK3CB)
- PIK3R2 group -> Phosphatidylinositol-3,4,5-trisphosphate
- Phosphatidylinositol-3,4,5-trisphosphate -> AKT3/AKT2/AKT1
- AKT3/AKT2/AKT1 -> 112924672 [SLC2A5] (indirect effect)
- the complex of TAS1R2 + TAS1R3 -> GNAT3
- GNAT3 -> PLCB2 group (PLCB2, PLCB3, PLCB4, PLCB1)
- PLCB2 group -> Diacylglycerol
- Diacylglycerol -> PRKCB
- PRKCB -> SLC2A2 (indirect effect)

## Genes
- HK2 (112916701): hexokinase-2 [K00844; EC 2.7.1.1]
- HKDC1 (112923912): putative hexokinase HKDC1 [K00844; EC 2.7.1.1]
- HK1 (112923920): hexokinase-1 [K00844; EC 2.7.1.1]
- HK3 (112925741): hexokinase-3 [K00844; EC 2.7.1.1]
- PIK3CD (112924665): phosphatidylinositol 4,5-bisphosphate 3-kinase catalytic subunit delta isoform [K00922; EC 2.7.1.153]
- PIK3CA (112926217): phosphatidylinositol 4,5-bisphosphate 3-kinase catalytic subunit alpha isoform [K00922; EC 2.7.1.153]
- PIK3CB (112934961): phosphatidylinositol 4,5-bisphosphate 3-kinase catalytic subunit beta isoform [K00922; EC 2.7.1.153]
- G6PC3 (112910664): glucose-6-phosphatase 3 [K01084; EC 3.1.3.9]
- G6PC1 (112910824): glucose-6-phosphatase [K01084; EC 3.1.3.9]
- G6PC2 (112916524): glucose-6-phosphatase 2 [K01084; EC 3.1.3.9]
- 112918226: pancreatic alpha-amylase [K01176; EC 3.2.1.1]
- SI (112926645): sucrase-isomaltase, intestinal [K01203; EC 3.2.1.48, 3.2.1.10]
- LCT (112932617): lactase-phlorizin hydrolase [K01229; EC 3.2.1.108, 3.2.1.62]
- FXYD2 (112920357): sodium/potassium-transporting ATPase subunit gamma isoform X1 [K01538]
- 112910077: sodium/potassium-transporting ATPase subunit alpha-2 [K01539; EC 7.2.2.13]
- 112910081: sodium/potassium-transporting ATPase subunit alpha-4 [K01539; EC 7.2.2.13]
- ATP1A1 (112916773): sodium/potassium-transporting ATPase subunit alpha-1 [K01539; EC 7.2.2.13]
- ATP1A3 (112931443): sodium/potassium-transporting ATPase subunit alpha-3 [K01539; EC 7.2.2.13]
- ATP1B1 (112923490): sodium/potassium-transporting ATPase subunit beta-1 [K01540]
- ATP1B2 (112924852): sodium/potassium-transporting ATPase subunit beta-2 [K01540]
- ATP1B4 (112934460): protein ATP1B4 isoform X1 [K01540]
- ATP1B3 (112934973): sodium/potassium-transporting ATPase subunit beta-3 [K01540]
- PIK3R2 (112913170): phosphatidylinositol 3-kinase regulatory subunit beta [K02649]
- PIK3R3 (112914774): phosphatidylinositol 3-kinase regulatory subunit gamma isoform X1 [K02649]
- PIK3R1 (112935820): phosphatidylinositol 3-kinase regulatory subunit alpha isoform X1 [K02649]
- AKT3 (112923528): RAC-gamma serine/threonine-protein kinase isoform X1 [K04456; EC 2.7.11.1]
- AKT2 (112928376): RAC-beta serine/threonine-protein kinase [K04456; EC 2.7.11.1]
- AKT1 (112930303): RAC-alpha serine/threonine-protein kinase isoform X1 [K04456; EC 2.7.11.1]
- TAS1R2 (112929719): taste receptor type 1 member 2 [K04625]
- TAS1R3 (112926032): taste receptor type 1 member 3 [K04626]
- CACNA1D (112910069): voltage-dependent L-type calcium channel subunit alpha-1D isoform X1 [K04851]
- PLCB2 (112919942): 1-phosphatidylinositol 4,5-bisphosphate phosphodiesterase beta-2 isoform X1 [K05858; EC 3.1.4.11]
- PLCB3 (112924037): 1-phosphatidylinositol 4,5-bisphosphate phosphodiesterase beta-3 [K05858; EC 3.1.4.11]
- PLCB4 (112930053): 1-phosphatidylinositol 4,5-bisphosphate phosphodiesterase beta-4 isoform X1 [K05858; EC 3.1.4.11]
- PLCB1 (112930054): 1-phosphatidylinositol 4,5-bisphosphate phosphodiesterase beta-1 isoform X1 [K05858; EC 3.1.4.11]
- SLC2A2 (112926672): MFS transporter, SP family, solute carrier family 2 (facilitated glucose transporter), member 2 [K07593]
- 112924672: MFS transporter, SP family, solute carrier family 2 (facilitated glucose/fructose transporter), member 5 [K08143]
- SLC37A4 (112920335): MFS transporter, OPA family, solute carrier family 37 (glycerol-6-phosphate transporter), member 4 [K08171]
- MGAM (112907034): maltase-glucoamylase, intestinal [K12047; EC 3.2.1.20, 3.2.1.3]
- MGAM2 (112907048): putative maltase-glucoamylase-like protein FLJ16351 [K12047; EC 3.2.1.20, 3.2.1.3]
- 112907491: LOW QUALITY PROTEIN: sodium/glucose cotransporter 1-like [K14158]
- SLC5A1 (112909860): sodium/glucose cotransporter 1 [K14158]
- PRKCB (112908300): protein kinase C beta type isoform X1 [K19662; EC 2.7.11.13]
- GNAT3 (112925395): guanine nucleotide-binding protein G(t) subunit alpha 3 [K19729]

Name of this pathway: Carbohydrate digestion and absorption - Vulpes vulpes (red fox)
KEGG pathway vvp04973
Class: Organismal Systems > Digestive system
